# Coenzyme metabolism > tetrahydrofolate metabolism > tetrahydrofolate (THF) interconversions > 5-formyl-THF cycloligase

Organism: Lupinus albus
Source: MapMan bin assignment (PLAZA 5.0)

Genes assigned to this bin (1):
- Lalb_Chr08g0236081

Identifier: 7.5.7.5
Parent bin: Coenzyme metabolism > tetrahydrofolate metabolism > tetrahydrofolate (THF) interconversions
